MapMan bin: Enzyme classification > EC_1 oxidoreductases > EC_1.5 oxidoreductase acting on CH-NH group of donor
Species: Vanilla planifolia
Database: MapMan bin assignment (PLAZA 5.0)
Identifier: 50.1.5
Parent bin: Enzyme classification > EC_1 oxidoreductases

Genes assigned to this bin (1):
- HPP92_003973
